Dimethylallyl diphosphate biosynthesis in Azospirillum ramasamyi

Class: Isoprenoid biosynthesis. Proteins placed by automatic annotation (unreviewed entries).

Sub-pathway: dimethylallyl diphosphate from (2E)-4-hydroxy-3-methylbutenyl diphosphate
Step 1 of 1: 4-hydroxy-3-methylbut-2-enyl diphosphate reductase (EC 1.17.7.4). Genes: ispH (DM194_05065, A0A2U9S497)
  isopentenyl diphosphate + 2 oxidized [2Fe-2S]-[ferredoxin] + H2O = (2E)-4-hydroxy-3-methylbut-2-enyl diphosphate + 2 reduced [2Fe-2S]-[ferredoxin] + 2 H(+) [RHEA:24488]
  dimethylallyl diphosphate + 2 oxidized [2Fe-2S]-[ferredoxin] + H2O = (2E)-4-hydroxy-3-methylbut-2-enyl diphosphate + 2 reduced [2Fe-2S]-[ferredoxin] + 2 H(+) [RHEA:24825]
